Lipid metabolism > lipid A biosynthesis > UDP-3-O-(3-hydroxymyristoyl)glucosamine N-acyltransferase (LpxD)
Oryza sativa Kitaake, MapMan bin assignment (PLAZA 5.0)

Identifier: 5.6.3
Parent bin: Lipid metabolism > lipid A biosynthesis

Genes assigned to this bin (1):
- OsKitaake07g025300
